Pathway: Phosphotransferase system (PTS) - Pirellula staleyi
KEGG pathway psl02060
Organism: Pirellula staleyi (Prokaryotes > Bacteria > Planctomycetota > Pirellula)
Projected from a reference pathway through KEGG orthologs, so not all of it need apply to this organism.
Class: Environmental Information Processing > Membrane transport

The phosphoenolpyruvate (PEP)-dependent phosphotransferase system (PTS) is a major mechanism used by bacteria for uptake of carbohydrates, particularly hexoses, hexitols, and disaccharides, where the source of energy is from PEP. The PTS consists of two general components, enzyme I (EI) and histidine phosphocarrier protein (HPr), and of membrane-bound sugar specific permeases (enzymes II). Each enzyme II (EII) complex consists of one or two hydrophobic integral membrane domains (domains C and D) and two hydrophilic domains (domains A and B). EII complexes may exist as distinct proteins or as a single multidomain protein. The PTS catalyzes the uptake of carbohydrates and their conversion into their respective phosphoesters during transport. There are four successive phosphoryl transfers in the PTS. Initial autophosphorylation of EI, using PEP as a substrate, is followed by transfer of the phosphoryl group from EI to HPr. EIIA catalyzes the self-phosphoryl transfer from HPr after which the phosphoryl group is transferred to histidine or cysteine residues of EIIB. The sugar is transported through the membrane-bound EIIC and is phosphorylated by the appropriate sugar-specific EIIB.

Interactions and regulation (reference wiring, genes placed by orthology):
* Key: -> activation, -| inhibition, => induced expression, =| repressed expression, --- binding, -+- dissociation, ..> indirect effect, -/- lost interaction, ... state change.
* Psta_1586 [ptsI] -> Psta_2435 [ptsH] (phosphorylation)
* Nitrogen is linked to Psta_2434 [ptsN] (relation type not given)

Genes:
* Psta_1586: phosphoenolpyruvate-protein phosphotransferase [K08483; EC 2.7.3.9]
* Psta_2435: Phosphotransferase system, phosphocarrier protein HPr [K02784]
* Psta_2434: putative PTS IIA-like nitrogen-regulatory protein PtsN [K02806; EC 2.7.1.-]
